EMBL GEMs Algoriphagus resistens NH1: Fatty Acid Metabolism
Organism: Algoriphagus resistens NH1
5 reactions and 2 genes.
The model file names no subsystems; reactions are grouped by the subsystem or pathway that their identifiers have in BiGG, VMH, KEGG or MetaCyc, so a group may be only a fragment of its pathway.

- H+ + Nicotinamide adenine dinucleotide phosphate - reduced + O2 + Palmitoyl-CoA (n-C16:0CoA) => 2 H2O + Hexadecenoyl-CoA (n-C16:1CoA) + Nicotinamide adenine dinucleotide phosphate in the cytosol. Palmitoyl CoA desaturase  n C160CoA   n C161CoA (EC 1.14.19.1), encoded by WP_057936514.1.
- H+ + Nicotinamide adenine dinucleotide phosphate - reduced + O2 + Stearoyl-CoA (n-C18:0CoA) => 2 H2O + Nicotinamide adenine dinucleotide phosphate + Octadecenoyl-CoA (n-C18:1CoA) in the cytosol. Stearoyl CoA desaturase  n C180CoA   n C181CoA (EC 1.14.19.1), encoded by WP_057936514.1.
- 3 H+ + Malonyl-CoA + 2 Nicotinamide adenine dinucleotide phosphate - reduced + Octadecanoate (n-C18:0) => CO2 + Coenzyme A + H2O + 2 Nicotinamide adenine dinucleotide phosphate + Arachidic acid in the cytosol. FAS200, no gene assigned.
- H2O + Phosphatidyl 1D myo inositol => 1,2-Diacyl-sn-glycerol (dihexadecanoyl, n-C16:0) + H+ + 1D-myo-Inositol 1-phosphate in the cytosol. PLCD, encoded by WP_057938356.1.
- H2O + Phosphatidylethanolamine (dihexadecanoyl, n-C16:0) => 2-Acyl-sn-glycero-3-phosphoethanolamine (n-C16:0) + H+ + Hexadecanoate (n-C16:0) in the cytosol. PLIPA1E160 (EC 3.1.1.32), no gene assigned.